1-deoxy-D-xylulose 5-phosphate biosynthesis in Corynebacterium falsenii

Class: Metabolic intermediate biosynthesis. Proteins placed by automatic annotation (unreviewed entries).

Sub-pathway: 1-deoxy-D-xylulose 5-phosphate from D-glyceraldehyde 3-phosphate and pyruvate
Step 1 of 1: 1-deoxy-D-xylulose-5-phosphate synthase (EC 2.2.1.7). Genes: dxs (D3M95_04385, A0A418Q8F8)
  D-glyceraldehyde 3-phosphate + pyruvate + H(+) = 1-deoxy-D-xylulose 5-phosphate + CO2 [RHEA:12605]
